Urate degradation in Nonomuraea aridisoli

Class: Purine metabolism. Proteins placed by automatic annotation (unreviewed entries).

Sub-pathway: (S)-allantoin from urate
Step 1 of 3: factor independent urate hydroxylase (EC 1.7.3.3). Genes: pucL (C1J01_06600, A0A2W2F9G2)
  urate + O2 + H2O = 5-hydroxyisourate + H2O2 [RHEA:21368]
